Anaplerotic Reactions in Thermotoga caldifontis AZM44c09
Subsystem of EMBL GEMs Thermotoga caldifontis AZM44c09, a genome-scale metabolic model of Thermotoga caldifontis AZM44c09. It holds 3 reactions and 2 genes.
The model file names no subsystems; reactions are grouped by the subsystem or pathway that their identifiers have in BiGG, VMH, KEGG or MetaCyc, so a group may be only a fragment of its pathway.

1. Malic enzyme (NAD), EC 1.1.1.39
   L-Malate + NAD+ -> CO2 + NADH + Pyruvate  (cytosol)
   Genes: WP_041076884.1

2. Malic enzyme (NADP), EC 1.1.1.40
   L-Malate + NADP+ -> CO2 + NADPH + Pyruvate  (cytosol)
   Genes: WP_041076884.1

3. Inorganic diphosphatase, EC 3.6.1.1
   H2O + Diphosphate -> H+ + 2 Phosphate  (cytosol)
   Genes: WP_041077191.1

Genes: WP_041076884.1, WP_041077191.1